Organism: Mycobacterium attenuatum. Proteins placed by automatic annotation (unreviewed entries).

Member: assimilatory sulfite reductase (ferredoxin) (EC 1.8.7.1). Genes: nasD (LAUMK136_00368, A0A498PQ74)
  hydrogen sulfide + 6 oxidized [2Fe-2S]-[ferredoxin] + 3 H2O = sulfite + 6 reduced [2Fe-2S]-[ferredoxin] + 7 H(+) [RHEA:23132]

Pathway: nitrate reduction (assimilation) (nitrogen metabolism) in Mycobacterium attenuatum.
